XMP biosynthesis via de novo pathway in Oceanispirochaeta crateris

Class: Purine metabolism. Proteins placed by automatic annotation (unreviewed entries).

Sub-pathway: XMP from IMP
Step 1 of 1: IMP dehydrogenase (EC 1.1.1.205). Genes: guaB (EXM22_06625, A0A5C1QKF7)
  IMP + NAD(+) + H2O = XMP + NADH + H(+) [RHEA:11708]
